Organism: Sphingomonas dokdonensis. Proteins placed by automatic annotation (unreviewed entries).

Sub-pathway: L-valine from pyruvate
Step 1 of 4: acetolactate synthase (EC 2.2.1.6). Genes: ilvH (SPDO_22550, A0A245ZHP9), ilvI (SPDO_22540, A0A245ZHQ0)
  2 pyruvate + H(+) = (2S)-2-acetolactate + CO2 [RHEA:25249]
Step 2 of 4: ketol-acid reductoisomerase (NADP(+)) (EC 1.1.1.86); ketol-acid reductoisomerase [NAD(P)(+)] (EC 1.1.1.383). Genes: ilvC (SPDO_22560, A0A245ZHR5)
  (2R)-2,3-dihydroxy-3-methylbutanoate + NADP(+) = (2S)-2-acetolactate + NADPH + H(+) [RHEA:22068]
  (2R,3R)-2,3-dihydroxy-3-methylpentanoate + NADP(+) = (S)-2-ethyl-2-hydroxy-3-oxobutanoate + NADPH + H(+) [RHEA:13493]
Step 3 of 4: dihydroxy-acid dehydratase (EC 4.2.1.9). Genes: ilvD (SPDO_00440, A0A245ZTX2)
  (2R,3R)-2,3-dihydroxy-3-methylpentanoate = (S)-3-methyl-2-oxopentanoate + H2O [RHEA:27694]
  (2R)-2,3-dihydroxy-3-methylbutanoate = 3-methyl-2-oxobutanoate + H2O [RHEA:24809]
Step 4 of 4: branched-chain-amino-acid transaminase (EC 2.6.1.42). Genes: ilvE_2 (SPDO_05580, A0A245ZVA7)
  L-leucine + 2-oxoglutarate = 4-methyl-2-oxopentanoate + L-glutamate [RHEA:18321]
  L-isoleucine + 2-oxoglutarate = (S)-3-methyl-2-oxopentanoate + L-glutamate [RHEA:24801]
  L-valine + 2-oxoglutarate = 3-methyl-2-oxobutanoate + L-glutamate [RHEA:24813]

Pathway: L-valine biosynthesis (amino-acid biosynthesis) in Sphingomonas dokdonensis.
